Methylglyoxal degradation in Jannaschia seosinensis

Class: Secondary metabolite metabolism. Proteins placed by automatic annotation (unreviewed entries).

Sub-pathway: (R)-lactate from methylglyoxal
Step 2 of 2: hydroxyacylglutathione hydrolase (EC 3.1.2.6). Genes: gloB (JSE7799_01172, A0A0M7B6R3)
  an S-(2-hydroxyacyl)glutathione + H2O = a 2-hydroxy carboxylate + glutathione + H(+) [RHEA:21864]
